A KEGG organism pathway
Organism: Escherichia coli BL21(DE3) (Prokaryotes > Bacteria > Enterobacteria > Escherichia)
Derived from the reference map by orthology, which does not show that the pathway is active here.

Genes
recJ (B21_02687): recJ [K07462; EC 3.1.-.-]
ybl164 (B21_03473): ybl164 [K03111]
ssb (B21_03891): ssDNA-binding protein [K03111]
recF (B21_03527): ssDNA and dsDNA binding, ATP binding, subunit of RecFOR complex [K03629]
recO (B21_02423): protein interacts with RecR and possibly RecF proteins, subunit of RecFOR complex [K03584]
recR (B21_00428): recombination and repair, subunit of RecFOR complex [K06187]
recA (B21_02514): DNA strand exchange and recombination protein with protease and nuclease activity [K03553]
polA (B21_03698): DNA polymerase I, 5'--> 3' polymerase, 5'--> 3' and 3'--> 5' exonuclease [K02335; EC 2.7.7.7]
ruvA (B21_01820): branch migration of Holliday structures; repair, subunit of resolvasome [K03550]
ruvB (B21_01819): branch migration of Holliday structures; repair helicase, subunit of resolvasome [K03551; EC 5.6.2.4]
ruvC (B21_01822): Holliday junction nuclease; resolution of structures; repair, subunit of resolvasome [K01159; EC 3.1.21.10]
recG (B21_03461): RecG DNA helicase [K03655; EC 5.6.2.4]
recB (B21_02629): recB, subunit of RecBCD [K03582; EC 3.1.11.5]
recC (B21_02631): recC, subunit of RecBCD [K03583; EC 3.1.11.5]
recD (B21_02628): recD, subunit of RecBCD [K03581; EC 3.1.11.5]
dnaE (B21_00181): DNA polymerase III, alpha subunit, subunit of DNA polymerase III, core enzyme and DNA polymerase III, holoenzyme [K02337; EC 2.7.7.7]
dnaN (B21_03528): dnaN, subunit of DNA polymerase III, beta subunit and DNA polymerase III, holoenzyme [K02338; EC 2.7.7.7]
dnaX (B21_00426): DNA polymerase III, tau subunit, subunit of DNA polymerase III, tau subunit dimer and DNA polymerase III, holoenzyme [K02343; EC 2.7.7.7]
holA (B21_00598): DNA polymerase III, delta subunit, subunit of DNA polymerase III, preinitiation complex and DNA polymerase III, holoenzyme [K02340; EC 2.7.7.7]
holB (B21_01103): DNA polymerase III, delta prime subunit, subunit of DNA polymerase III, preinitiation complex and DNA polymerase III, holoenzyme [K02341; EC 2.7.7.7]
dnaQ (B21_00213): DNA polymerase III, epsilon subunit, subunit of DNA polymerase III, core enzyme and DNA polymerase III, holoenzyme [K02342; EC 2.7.7.7]
holE (B21_01801): DNA polymerase III, theta subunit, subunit of DNA polymerase III, core enzyme and DNA polymerase III, holoenzyme [K02345; EC 2.7.7.7]
holC (B21_04089): DNA polymerase III, chi subunit, subunit of DNA polymerase III, preinitiation complex and DNA polymerase III, holoenzyme [K02339; EC 2.7.7.7]
holD (B21_04213): DNA polymerase III, psi subunit, subunit of DNA polymerase III, preinitiation complex and DNA polymerase III, holoenzyme [K02344; EC 2.7.7.7]
priA (B21_03769): primosome factor N', subunit of primosome [K04066; EC 5.6.2.4]
priB (B21_04030): priB, subunit of primosomal replication protein N and primosome [K02686]
priC (B21_00423): primosomal replication protein N'', subunit of primosome [K04067]
dnaT (B21_04205): dnaT, subunit of primosome [K02317]

The pathway described above: Homologous recombination - Escherichia coli BL21(DE3)
KEGG pathway ebe03440
Class: Genetic Information Processing > Replication and repair
